Organism: Porphyrobacter LM 6, genome GCF_001720465.1 (Alphaproteobacteria); 1 of 26 orthologous groups of one pathway present.

- PsbD, Photosystem II reaction center D2, PsbD (COG5719): BG023_RS13170 (WP_069310848.1, 274 aa), BG023_RS13175 (WP_069310849.1, 323 aa)
Not found in this genome: PsbA (COG5716), PsbB (COG5717), PsbC (COG5718), PsbE (COG5720), PsbF (COG5721), PsbH (COG5722), PsbI (COG5723), PsbJ (COG5724), PsbK (COG5725), PsbL (COG5726), PsbM (COG5727), PsbN (COG5728), PsbO (COG5729), PsbP (COG5730), PsbT (COG5731), PsbW (COG5732), PsbX (COG5733), PsbY (COG5734), PsbZ (COG5735), Psb27 (COG5736), PsbU (COG5737), PsbV (COG5738), PsbQ (COG5739), THF1 (COG5740), Ycf12 (COG5741)

Pathway or system: Photosystem II.
